# Nonribosomal peptide structures - Sphingobium amiense
KEGG pathway sami01054
Organism: Sphingobium amiense (Prokaryotes > Bacteria > Alphaproteobacteria > Sphingobium)
Genes are placed on KEGG's reference pathway by orthology. The organism may not use every step.
Class: Metabolism > Metabolism of terpenoids and polyketides

## Genes
SAMIE_1019560: aspartate racemase [K01779; EC 5.1.1.13]
